Pathway: Selenocompound metabolism - Propionibacterium acidifaciens
KEGG pathway pacd00450
Organism: Propionibacterium acidifaciens (Prokaryotes > Bacteria > Actinomycetota > Propionibacterium)
The steps and any description are KEGG's general ones. This genome's genes are matched to them by orthology.
Class: Metabolism > Metabolism of other amino acids

[Reactions]
L-Selenocysteine => L-Alanine + Hydrogen selenide. L-Selenocysteine + Reduced acceptor <=> Hydrogen selenide + L-Alanine + Acceptor (R03599, EC 4.4.1.16). Catalysed by cysteine desulfurase / selenocysteine lyase: EGX94_10195.
Selenate => Adenylyl selenate. ATP + Selenate <=> Diphosphate + Adenylyl selenate (R04929, EC 2.7.7.4). Catalysed by sulfate adenylyltransferase subunit 1: EGX94_11530; sulfate adenylyltransferase subunit 2: cysD (EGX94_11535).
L-Selenocysteine => L-Selenocystathionine. O-Phosphorylhomoserine + L-Selenocysteine <=> L-Selenocystathionine + Orthophosphate (R04944, EC 2.5.1.48). Catalysed by cystathionine gamma-synthase: metB (EGX94_04400).
L-Selenocystathionine => Selenohomocysteine. L-Selenocystathionine + H2O <=> Selenohomocysteine + Ammonia + Pyruvate (R04941, EC 4.4.1.13). Catalysed by cysteine-S-conjugate beta-lyase: EGX94_06730.
Selenohomocysteine => L-Selenomethionine. Selenohomocysteine + 5-Methyltetrahydropteroyltri-L-glutamate <=> L-Selenomethionine + Tetrahydropteroyltri-L-glutamate (R09365, EC 2.1.1.13, 2.1.1.14). Catalysed by 5-methyltetrahydrofolate--homocysteine methyltransferase: metH (EGX94_12880); 5-methyltetrahydropteroyltriglutamate--homocysteine methyltransferase: EGX94_00445.
L-Selenomethionine => Selenomethionyl-tRNA(Met). ATP + L-Selenomethionine + tRNA(Met) <=> AMP + Diphosphate + Selenomethionyl-tRNA(Met) (R04773, EC 6.1.1.10). Catalysed by methionyl-tRNA synthetase: EGX94_10680.
L-Selenocysteine => L-Selenocystathionine. O-Succinyl-L-homoserine + L-Selenocysteine <=> L-Selenocystathionine + Succinate (R04946, EC 2.5.1.48). Catalysed by cystathionine gamma-synthase: metB.
Selenite => Hydrogen selenide. Hydrogen selenide + 3 NADP+ + 3 H2O <=> Selenite + 3 NADPH + 5 H+ (R03596, EC 1.8.1.9). Catalysed by thioredoxin reductase (NADPH): trxB (EGX94_06460).
Methylselenic acid => Methaneselenol. 2 NADPH + 2 H+ + Methylselenic acid <=> 2 NADP+ + 2 H2O + Methaneselenol (R09372, EC 1.8.1.9). Catalysed by thioredoxin reductase (NADPH): trxB.
